# Protein modification > phosphorylation > AGC protein kinase superfamily > protein kinase (AGC-VI/PKA)

Organism: Spirodela polyrhiza
Source: MapMan bin assignment (PLAZA 5.0)

Genes assigned to this bin (2):
- Spipo1G0046500
- Spipo29G0012200

Identifier: 18.4.6.3
Parent bin: Protein modification > phosphorylation > AGC protein kinase superfamily
